Organism: Rattus norvegicus (translated from human by orthology)

Regulation collected from pathway and interaction resources:
Signalling regulators without a cited paper, each activates [this gene product]: A0A8I6A6S0, Rps6ka2, Wee1 [Wang]
Foxp3 regulates transcription of [this gene product] [HTRIdb; PMID 20554955]
Binding partners, no direction known: A6HTK3 [HPRD, SPIKE; PMID 14736746]

Target: Ddx4
Identifier: A0A8I5ZVB9